L-aspartate degradation II

Organism: Zea mays M162W
Source: MaizeGDB_E2P2_M162W E2P2 pathway table (computationally predicted pathway/genome database)

Reaction steps:
1. L-aspartate + 2-oxoglutarate <=> oxaloacetate + L-glutamate (EC 2.6.1.1; ASPAMINOTRANS-RXN)
   enzyme: aspartate transaminase, encoded by Zm00033ab154770, Zm00033ab161400, Zm00033ab253140, Zm00033ab273020, Zm00033ab369320
2. oxaloacetate + NADH + H+ <=> (S)-malate + NAD+ (EC 1.1.1.37; MALATE-DEH-RXN)
   enzyme: (S)-malate dehydrogenase (NAD(+), oxaloacetate-forming), encoded by Zm00033ab043720, Zm00033ab048360, Zm00033ab055510, Zm00033ab062230, Zm00033ab078150, Zm00033ab141470, Zm00033ab167880, Zm00033ab189810, Zm00033ab234520, Zm00033ab314440, Zm00033ab348110, Zm00033ab364540, Zm00033ab373250, Zm00033ab446280

Genes (19): Zm00033ab154770, Zm00033ab161400, Zm00033ab253140, Zm00033ab273020, Zm00033ab369320, Zm00033ab043720, Zm00033ab048360, Zm00033ab055510, Zm00033ab062230, Zm00033ab078150, Zm00033ab141470, Zm00033ab167880, Zm00033ab189810, Zm00033ab234520, Zm00033ab314440, Zm00033ab348110, Zm00033ab364540, Zm00033ab373250, Zm00033ab446280

Identifier: MALATE-ASPARTATE-SHUTTLE-PWY
Pathway class: Generation of Precursor Metabolites and Energy
Evidence in the reference record: computational

Summary (from the reference record of this pathway):
In this eukaryotic route of aspartate degradation, aspartate is converted to malate as part of the reversible malate-aspartate shuttle. This pathway spans the mitochondrial and cytoplasmic spaces, transferring reducing equivalents across the mitochondrial membrane. It is one of several shuttle mechanisms used to transfer electrons from cytosolic NADH produced by glycolysis into the mitochondrion, because NADH itself cannot cross the inner mitochondrial membrane. Inside the mitochondrion, NADH can be oxidized by the electron transport chain to produce ATP.

In the cytosolic reactions of this shuttle shown here, oxaloacetate produced by transamination of aspartate is reduced to malate by electrons from NADH. Malate is transported into the mitochondrial matrix via the malate-α-ketoglutarate carrier. There, malate is oxidized by NAD+ back to oxaloacetate, forming NADH. Mitochondrial oxaloacetate (which also does not readily cross the inner mitochondrial membrane) is transaminated to aspartate, which can be transported back to the cytosol via the glutamate-aspartate carrier. In the cytosol, oxaloacetate is regenerated by transamination of aspartate. Because this shuttle is reversible, electrons from NADH are brought into the mitochondrion when the NADH/NAD+ ratio is higher in the cytosol than in the mitochondrial matrix. The malate-aspartate shuttle yields approximately 3 molecules of ATP per molecule of cytosolic NADH [Voet04].

In mammals, this shuttle is found in liver, heart and kidney. The malate-aspartate shuttle may be present in fungi [PMID 14622413]. In plants, however, a malate/oxaloacetate shuttle has been described [PMID 14671011].

In another route of aspartate degradation in eukaryotes and prokaryotes, aspartate is converted to the corresponding keto acid, oxaloacetate (a TCA cycle I (prokaryotic) intermediate), by the transamination reaction shown here (see pathway L-aspartate degradation I). This reversible reaction also biosynthesizes aspartate (see pathway L-aspartate biosynthesis). In addition, aspartate is a precursor for many other compounds including lysine, threonine, methionine and NAD+ (see aspartate superpathway and pathway L-aspartate biosynthesis). In mammals and most land vertebrates, aspartate can also be degraded by entering the urea cycle at the point of citrulline, and is ultimately converted to fumarate (see pathway urea cycle). In prokaryotes, aspartate can be degraded to fumarate by aspartate ammonia-lyase (see pathway L-glutamate degradation II).
